L-histidine biosynthesis in Mariprofundus ferrinatatus

Class: Amino-acid biosynthesis. Proteins placed by automatic annotation (unreviewed entries).

Sub-pathway: L-histidine from 5-phospho-alpha-D-ribose 1-diphosphate
Step 1 of 9: ATP phosphoribosyltransferase (EC 2.4.2.17). Genes: hisG (Ga0123462_0365, A0A2K8L1N7)
  1-(5-phospho-beta-D-ribosyl)-ATP + diphosphate = 5-phospho-alpha-D-ribose 1-diphosphate + ATP [RHEA:18473]
Step 2 of 9: phosphoribosyl-ATP diphosphatase (EC 3.6.1.31). Genes: hisE (Ga0123462_0751, A0A2K8L6Z0)
  1-(5-phospho-beta-D-ribosyl)-ATP + H2O = 1-(5-phospho-beta-D-ribosyl)-5'-AMP + diphosphate + H(+) [RHEA:22828]
Step 3 of 9: phosphoribosyl-AMP cyclohydrolase (EC 3.5.4.19); phosphoribosyl-ATP diphosphatase (EC 3.6.1.31). Genes: hisI (Ga0123462_0752, A0A2K8L3E3)
  1-(5-phospho-beta-D-ribosyl)-5'-AMP + H2O = 1-(5-phospho-beta-D-ribosyl)-5-[(5-phospho-beta-D-ribosylamino)methylideneamino]imidazole-4-carboxamide [RHEA:20049]
  1-(5-phospho-beta-D-ribosyl)-ATP + H2O = 1-(5-phospho-beta-D-ribosyl)-5'-AMP + diphosphate + H(+) [RHEA:22828]
Step 4 of 9: 1-(5-phosphoribosyl)-5-[(5-phosphoribosylamino)methylideneamino]imidazole-4-carboxamide isomerase (EC 5.3.1.16). Genes: hisA (Ga0123462_0370, A0A2K8L1Q0)
  1-(5-phospho-beta-D-ribosyl)-5-[(5-phospho-beta-D-ribosylamino)methylideneamino]imidazole-4-carboxamide = 5-[(5-phospho-1-deoxy-D-ribulos-1-ylimino)methylamino]-1-(5-phospho-beta-D-ribosyl)imidazole-4-carboxamide [RHEA:15469]
Step 5 of 9: imidazole glycerol-phosphate synthase (EC 4.3.2.10). Genes: hisF (Ga0123462_0371, A0A2K8LAG5)
  5-[(5-phospho-1-deoxy-D-ribulos-1-ylimino)methylamino]-1-(5-phospho-beta-D-ribosyl)imidazole-4-carboxamide + L-glutamine = D-erythro-1-(imidazol-4-yl)glycerol 3-phosphate + 5-amino-1-(5-phospho-beta-D-ribosyl)imidazole-4-carboxamide + L-glutamate + H(+) [RHEA:24793]
Step 5 of 9: imidazole glycerol-phosphate synthase (EC 4.3.2.10); glutaminase (EC 3.5.1.2). Genes: hisH (Ga0123462_0369, A0A2K8L8I4)
  5-[(5-phospho-1-deoxy-D-ribulos-1-ylimino)methylamino]-1-(5-phospho-beta-D-ribosyl)imidazole-4-carboxamide + L-glutamine = D-erythro-1-(imidazol-4-yl)glycerol 3-phosphate + 5-amino-1-(5-phospho-beta-D-ribosyl)imidazole-4-carboxamide + L-glutamate + H(+) [RHEA:24793]
  L-glutamine + H2O = L-glutamate + NH4(+) [RHEA:15889]
Step 6 of 9: imidazoleglycerol-phosphate dehydratase (EC 4.2.1.19). Genes: hisB (Ga0123462_0368, A0A2K8L1X2)
  D-erythro-1-(imidazol-4-yl)glycerol 3-phosphate = 3-(imidazol-4-yl)-2-oxopropyl phosphate + H2O [RHEA:11040]
Step 7 of 9: histidinol-phosphate transaminase (EC 2.6.1.9). Genes: hisC (Ga0123462_0367, A0A2K8L2B6), hisC (Ga0123462_0571, A0A2K8L2W4)
  L-histidinol phosphate + 2-oxoglutarate = 3-(imidazol-4-yl)-2-oxopropyl phosphate + L-glutamate [RHEA:23744]
Step 8 of 9: histidinol-phosphatase (EC 3.1.3.15). Genes: Ga0123462_1066 (A0A2K8L3V7)
  L-histidinol phosphate + H2O = L-histidinol + phosphate [RHEA:14465]
Step 9 of 9: histidinol dehydrogenase (EC 1.1.1.23). Genes: hisD (Ga0123462_0366, A0A2K8L5W5)
  L-histidinol + 2 NAD(+) + H2O = L-histidine + 2 NADH + 3 H(+) [RHEA:20641]
